Lipids in Ndongobacter massiliensis Marseille P3170
Subsystem of EMBL GEMs Ndongobacter massiliensis Marseille P3170, a genome-scale metabolic model of Ndongobacter massiliensis Marseille P3170. It holds 4 reactions and 1 gene.
The model file names no subsystems; reactions are grouped by the subsystem or pathway that their identifiers have in BiGG, VMH, KEGG or MetaCyc, so a group may be only a fragment of its pathway.

reaction | equation | compartment | EC | gene rule | PMID
ACACT5r_1: Acetyl CoA C acyltransferase  decanoyl CoA | Acetyl-CoA + Decanoyl CoA ⇌ 3-Oxododecanoyl-CoA + CoA | cytosol | 2.3.1.16 | - | -
ACACT6r_1: Acetyl CoA C acyltransferase  dodecanoyl CoA | Acetyl-CoA + Dodecanoyl CoA n C120CoA ⇌ 3-Oxotetradecanoyl-CoA + CoA | cytosol | - | - | -
ACOAD4_1: Acyl CoA dehydrogenase  decanoyl CoA | NAD+ + Decanoyl CoA ⇌ Trans-Dec-2-enoyl-CoA + H+ + NADH | cytosol | 1.1.1, 1.3.99.3 | WP_072513954.1 | -
ACOAD5_1: Acyl CoA dehydrogenase  dodecanoyl CoA | NAD+ + Dodecanoyl CoA n C120CoA ⇌ H+ + NADH + Trans Dodec 2 enoyl CoA | cytosol | - | WP_072513954.1 | -